Fatty Acid Oxidation (Palmitate) (SMP0496912)

Organism: Grimontia hollisae CIP 101886
Category: Metabolite Pathway / Metabolic
Propagated by homology from SMP0001039

Description
Fatty acid oxidation is also known as beta-oxidation. Fatty acids are an important energy source because they are anhydrous and can be reduced. Fatty acids are good sources of energy as they yield more energy than carbohydrates. The fatty acid oxidation pathway degrades fatty acids into acetyl-CoA under anaerobic and aerobic conditions. Enzymes of this pathway can process short and long chain fatty acids. The first step in the pathway is the conversion of acyl-CoA to enoyl-CoA. The pathway continues in a cycle, each turn removing two carbon atoms from the input acyl-CoA to produce acetyl-CoA. Each turn also produces NADH.

Proteins
3-ketoacyl-CoA thiolase; Fatty acid oxidation complex subunit alpha

Genes in the diagram
menB, VHA_002635, VHA_003535, fadB, fadJ

Compounds and other labels in the diagram
(2E)-Hexadecenoyl-CoA; 3-Hydroxyhexadecanoyl-CoA; 3-Oxohexadecanoyl-CoA; Acetyl-CoA; Adenosine monophosphate; Adenosine triphosphate; an oxidized electron-transfer flavoprotein ; Coenzyme A; Fatty acid; Hydrogen Ion; NAD; NADH; Palmitic acid; Reduced electron-transfer flavoprotein; Tetradecanoyl-CoA ; Water